DTMP biosynthesis via salvage pathway in Aliirhizobium smilacinae

Class: Pyrimidine metabolism. Proteins placed by automatic annotation (unreviewed entries).

Sub-pathway: dTMP from thymine
Step 1 of 2: thymidine phosphorylase (EC 2.4.2.4); pyrimidine-nucleoside phosphorylase (EC 2.4.2.2). Genes: deoA (FHP24_09745, A0A5C4XT17)
  thymidine + phosphate = 2-deoxy-alpha-D-ribose 1-phosphate + thymine [RHEA:16037]
